MapMan bin: Photosynthesis > photophosphorylation > chlororespiration > NADH dehydrogenase-like (NDH) complex > subcomplex B > component PnsB3/NDF4
Species: Cardamine hirsuta
Database: MapMan bin assignment (PLAZA 5.0)
Identifier: 1.1.8.1.3.3
Parent bin: Photosynthesis > photophosphorylation > chlororespiration > NADH dehydrogenase-like (NDH) complex > subcomplex B

Genes assigned to this bin (1):
- CARHR091450
